# Lipopolysaccharide biosynthesis - Pantoea rwandensis
KEGG pathway kln00540
Organism: Pantoea rwandensis (Prokaryotes > Bacteria > Enterobacteria > Pantoea)
The steps and any description are KEGG's general ones. This genome's genes are matched to them by orthology.
Class: Metabolism > Glycan biosynthesis and metabolism

Lipopolysaccharide (LPS) is the major component of the outer membrane of Gram-negative bacteria consisting of three domains: a hydrophobic anchor called lipid A, a non-repeating core oligosaccharide (OS) and a repetitive glycan polymer called O-antigen or O-polysaccharide (O-PS). The enzymes for the biosynthesis of lipid A are well conserved among Gram-negative bacterial species. The core OS connecting lipid A with O-antigen is divided into inner and outer parts. Five core types, K-12 and R1-R4, are identified in Escherichia coli, with the common inner part composed of Kdo (ketodeoxyoctulosonic acid) and Hep (heptose) residues and the outer part made of various sugar residues. O-antigen is the most variable part used for serotyping of pathogenic Escherichia coli, where about 170 types are known. All three domains are involved in toxicity, pathogenicity, antimicrobial resistance and other activities.

KDO2-lipid A biosynthesis, Raetz pathway, LpxL-LpxM type (module M00060, complete in this genome):
1) UDP-N-acetyl-alpha-D-glucosamine => UDP-3-O-(3-hydroxytetradecanoyl)-N-acetylglucosamine. (3R)-3-Hydroxytetradecanoyl-[acyl-carrier protein] + UDP-N-acetyl-alpha-D-glucosamine <=> Acyl-carrier protein + UDP-3-O-(3-hydroxytetradecanoyl)-N-acetylglucosamine (R04567, EC 2.3.1.129). Catalysed by UDP-N-acetylglucosamine acyltransferase: LH22_18435.
2) UDP-3-O-(3-hydroxytetradecanoyl)-N-acetylglucosamine => UDP-3-O-(3-hydroxytetradecanoyl)-D-glucosamine. UDP-3-O-(3-hydroxytetradecanoyl)-N-acetylglucosamine + H2O <=> UDP-3-O-(3-hydroxytetradecanoyl)-D-glucosamine + Acetate (R04587, EC 3.5.1.108). Catalysed by UDP-3-O-[3-hydroxymyristoyl] N-acetylglucosamine deacetylase: lpxC (LH22_18855).
3) UDP-3-O-(3-hydroxytetradecanoyl)-D-glucosamine => UDP-2,3-bis(3-hydroxytetradecanoyl)glucosamine. UDP-3-O-(3-hydroxytetradecanoyl)-D-glucosamine + (3R)-3-Hydroxytetradecanoyl-[acyl-carrier protein] <=> UDP-2,3-bis(3-hydroxytetradecanoyl)glucosamine + Acyl-carrier protein (R04550, EC 2.3.1.191). Catalysed by UDP-3-O-[3-hydroxymyristoyl] glucosamine N-acyltransferase: lpxD (LH22_18445).
4) UDP-2,3-bis(3-hydroxytetradecanoyl)glucosamine => Lipid X. UDP-2,3-bis(3-hydroxytetradecanoyl)glucosamine + H2O <=> UMP + Lipid X (R04549, EC 3.6.1.54). Catalysed by UDP-2,3-diacylglucosamine hydrolase: LH22_17230.
5) UDP-2,3-bis(3-hydroxytetradecanoyl)glucosamine + Lipid X => Lipid A disaccharide. UDP-2,3-bis(3-hydroxytetradecanoyl)glucosamine + Lipid X <=> UDP + Lipid A disaccharide (R04606, EC 2.4.1.182). Catalysed by lipid-A-disaccharide synthase: lpxB (LH22_18430).
6) Lipid A disaccharide => 2,3,2'3'-Tetrakis(3-hydroxytetradecanoyl)-D-glucosaminyl-1,6-beta-D-glucosamine 1,4'-bisphosphate. ATP + Lipid A disaccharide <=> ADP + 2,3,2'3'-Tetrakis(3-hydroxytetradecanoyl)-D-glucosaminyl-1,6-beta-D-glucosamine 1,4'-bisphosphate (R04657, EC 2.7.1.130). Catalysed by tetraacyldisaccharide 4'-kinase: lpxK (LH22_15545).
7) 2,3,2'3'-Tetrakis(3-hydroxytetradecanoyl)-D-glucosaminyl-1,6-beta-D-glucosamine 1,4'-bisphosphate => 3-Deoxy-D-manno-octulosonyl-lipid IV(A). 2,3,2'3'-Tetrakis(3-hydroxytetradecanoyl)-D-glucosaminyl-1,6-beta-D-glucosamine 1,4'-bisphosphate + CMP-3-deoxy-D-manno-octulosonate <=> 3-Deoxy-D-manno-octulosonyl-lipid IV(A) + CMP (R04658, EC 2.4.99.12). Catalysed by 3-deoxy-D-manno-octulosonic-acid transferase: LH22_02775.
8) 3-Deoxy-D-manno-octulosonyl-lipid IV(A) => KDO2-lipid IVA. 3-Deoxy-D-manno-octulosonyl-lipid IV(A) + CMP-3-deoxy-D-manno-octulosonate <=> KDO2-lipid IVA + CMP (R05074, EC 2.4.99.13). Catalysed by 3-deoxy-D-manno-octulosonic-acid transferase: LH22_02775.
9) KDO2-lipid IVA => Lauroyl-KDO2-lipid IV(A). Reaction R05146. No gene is listed for this step.
10) Lauroyl-KDO2-lipid IV(A) => KDO2-lipid A. Reaction R05075. No gene is listed for this step.

Further reactions:
1-Dephospho-KDO2-lipid A => 1-PEtN-KDO2-lipid A. Phosphatidylethanolamine + 1-Dephospho-KDO2-lipid A <=> Diacylglycerol + 1-PEtN-KDO2-lipid A (R12202, EC 2.7.8.43). Catalysed by lipid A ethanolaminephosphotransferase: LH22_13770.
KDO2-lipid A => KDO2-lipid A 1-diphosphate. di-trans,poly-cis-Undecaprenyl diphosphate + KDO2-lipid A <=> di-trans,poly-cis-Undecaprenyl phosphate + KDO2-lipid A 1-diphosphate (R11186, EC 2.7.4.29). Catalysed by Kdo2-lipid A phosphotransferase: LH22_09230.
KDO2-lipid A => PEtN-KDO2-lipid A. Phosphatidylethanolamine + KDO2-lipid A <=> 1,2-Diacyl-sn-glycerol + PEtN-KDO2-lipid A (R11204, EC 2.7.8.42). Catalysed by KDO II ethanolaminephosphotransferase: LH22_01755.
KDO2-lipid A => KDO2-lipid A 1-(2-aminoethyl diphosphate). Phosphatidylethanolamine + KDO2-lipid A <=> Diacylglycerol + KDO2-lipid A 1-(2-aminoethyl diphosphate) (R11555, EC 2.7.8.43). Catalysed by lipid A ethanolaminephosphotransferase: LH22_13770.
KDO2-lipid A 1-(2-aminoethyl diphosphate) => KDO2-lipid A 1,4'-bis(2-aminoethyl diphosphate). Phosphatidylethanolamine + KDO2-lipid A 1-(2-aminoethyl diphosphate) <=> Diacylglycerol + KDO2-lipid A 1,4'-bis(2-aminoethyl diphosphate) (R11557, EC 2.7.8.43). Catalysed by lipid A ethanolaminephosphotransferase: LH22_13770.
3-Deoxy-D-manno-octulosonyl-lipid IV(A) + CMP-3-deoxy-D-manno-octulosonate <=> Di[3-deoxy-D-manno-octulosonyl]-lipid IV(A) + CMP (R06285, EC 2.4.99.13). Catalysed by 3-deoxy-D-manno-octulosonic-acid transferase: LH22_02775.

Other genes on the map:
LH22_14960: lipid
LH22_11205: lipid
LH22_16980: lipid
LH22_02680: lipid
LH22_02830: ADP-heptose--LPS heptosyltransferase [K02841; EC 2.4.99.23]
LH22_02825: ADP-heptose--LPS heptosyltransferase [K02843; EC 2.4.99.24]
LH22_02785: glycosyl transferase family 9 [K02849; EC 2.4.99.25]
LH22_02790: glycosyl transferase [K19354; EC 2.4.1.-]
LH22_02780: glycosyl transferase family 1 [K02844; EC 2.4.1.-]

Modules complete in this genome:
KDO2-lipid A biosynthesis, Raetz pathway, LpxL-LpxM type (M00060)
